# Redox homeostasis > thiol-based redox regulation > thioredoxin reductase activities > NADPH-dependent thioredoxin reductase

Organism: Magnolia biondii
Source: MapMan bin assignment (PLAZA 5.0)

Genes assigned to this bin (1):
- MBI04_g40275_MAGBIO

Identifier: 10.4.1.1
Parent bin: Redox homeostasis > thiol-based redox regulation > thioredoxin reductase activities
